Organism: Tenacibaculum soleae. Proteins placed by automatic annotation (unreviewed entries).

Sub-pathway: S-adenosyl-L-methionine from L-methionine
Step 1 of 1: methionine adenosyltransferase (EC 2.5.1.6). Genes: metK (BA195_05035, A0A1B9Y2M3)
  L-methionine + ATP + H2O = S-adenosyl-L-methionine + phosphate + diphosphate [RHEA:21080]

Pathway: S-adenosyl-L-methionine biosynthesis (amino-acid biosynthesis) in Tenacibaculum soleae.
